ecModel_batch (Yeast-Species-GEMs, ec_Saccharomyces_eubayanus_GEM): Glycerolipid metabolism (part 3 of 4)
Organism: Saccharomyces eubayanus
463 reactions and 28 genes.

219. PC (1-16:0, 2-18:1) diacylglycerol (1-16:1, 2-18:1) acyltransferase, ER membrane (r_2992), EC 2.3.1.158
   diglyceride (1-16:1, 2-18:1) + phosphatidylcholine (1-16:0, 2-18:1) → triglyceride (1-16:1, 2-18:1, 3-18:1) + 1-acylglycerophosphocholine (16:0)  (endoplasmic reticulum membrane)
   Genes: LRO1 [A0A0L8RD96_SACEU]

220. PC (1-16:1, 2-18:1) diacylglycerol (1-16:1, 2-18:1) acyltransferase, ER membrane (reversible) (r_2993_REV), EC 2.3.1.158
   triglyceride (1-16:1, 2-18:1, 3-18:1) + 1-acylglycerophosphocholine (16:1) → diglyceride (1-16:1, 2-18:1) + phosphatidylcholine (1-16:1, 2-18:1)  (endoplasmic reticulum membrane)
   Genes: LRO1 [A0A0L8RD96_SACEU]

221. PC (1-16:1, 2-18:1) diacylglycerol (1-16:1, 2-18:1) acyltransferase, ER membrane (r_2993), EC 2.3.1.158
   diglyceride (1-16:1, 2-18:1) + phosphatidylcholine (1-16:1, 2-18:1) → triglyceride (1-16:1, 2-18:1, 3-18:1) + 1-acylglycerophosphocholine (16:1)  (endoplasmic reticulum membrane)
   Genes: LRO1 [A0A0L8RD96_SACEU]

222. PC (1-16:1, 2-16:1) diacylglycerol (1-18:0, 2-18:1) acyltransferase, ER membrane (reversible) (r_2997_REV), EC 2.3.1.158
   triglyceride (1-18:0, 2-18:1, 3-16:1) + 1-acylglycerophosphocholine (16:1) → diglyceride (1-18:0, 2-18:1) + phosphatidylcholine (1-16:1, 2-16:1)  (endoplasmic reticulum membrane)
   Genes: LRO1 [A0A0L8RD96_SACEU]

223. diacylglycerol acyltransferase (1-18:0, 2-18:1, 3-16:0), ER membrane (r_2373), EC 2.3.1.20, 2.3.1.22, 2.3.1.26
   palmitoyl-CoA + diglyceride (1-18:0, 2-18:1) → CoA + triglyceride (1-18:0, 2-18:1, 3-16:0)  (endoplasmic reticulum membrane)
   Genes: ARE1 [YCR048W] or ARE2 [A0A0L8RME6_SACEU] or DGA1 [A0A0L8RBC1_SACEU]

224. diacylglycerol acyltransferase (1-18:0, 2-18:1, 3-16:1), ER membrane (r_2381), EC 2.3.1.20, 2.3.1.22, 2.3.1.26
   palmitoleoyl-CoA(4-) + diglyceride (1-18:0, 2-18:1) → CoA + triglyceride (1-18:0, 2-18:1, 3-16:1)  (endoplasmic reticulum membrane)
   Genes: ARE1 [YCR048W] or ARE2 [A0A0L8RME6_SACEU] or DGA1 [A0A0L8RBC1_SACEU]

225. PE (1-16:0, 2-16:1) diacylglycerol (1-18:0, 2-18:1) acyltransferase, ER membrane (reversible) (r_2932_REV), EC 2.3.1.158
   triglyceride (1-18:0, 2-18:1, 3-16:1) + 1-acylglycerophosphoethanolamine (16:0) → diglyceride (1-18:0, 2-18:1) + phosphatidylethanolamine (1-16:0, 2-16:1)  (endoplasmic reticulum membrane)
   Genes: LRO1 [A0A0L8RD96_SACEU]

226. diacylglycerol acyltransferase (1-18:0, 2-18:1, 3-18:0), ER membrane (r_2389), EC 2.3.1.20, 2.3.1.22, 2.3.1.26
   stearoyl-CoA + diglyceride (1-18:0, 2-18:1) → CoA + triglyceride (1-18:0, 2-18:1, 3-18:0)  (endoplasmic reticulum membrane)
   Genes: ARE1 [YCR048W] or ARE2 [A0A0L8RME6_SACEU] or DGA1 [A0A0L8RBC1_SACEU]

227. diacylglycerol acyltransferase (1-18:0, 2-18:1, 3-18:1), ER membrane (r_2397), EC 2.3.1.20, 2.3.1.22, 2.3.1.26
   oleoyl-CoA + diglyceride (1-18:0, 2-18:1) → CoA + triglyceride (1-18:0, 2-18:1, 3-18:1)  (endoplasmic reticulum membrane)
   Genes: ARE1 [YCR048W] or ARE2 [A0A0L8RME6_SACEU] or DGA1 [A0A0L8RBC1_SACEU]

228. PE (1-16:0, 2-18:1) diacylglycerol (1-18:0, 2-18:1) acyltransferase, ER membrane (reversible) (r_2936_REV), EC 2.3.1.158
   triglyceride (1-18:0, 2-18:1, 3-18:1) + 1-acylglycerophosphoethanolamine (16:0) → diglyceride (1-18:0, 2-18:1) + phosphatidylethanolamine (1-16:0, 2-18:1)  (endoplasmic reticulum membrane)
   Genes: LRO1 [A0A0L8RD96_SACEU]

229. PE (1-16:0, 2-16:1) diacylglycerol (1-18:0, 2-18:1) acyltransferase, ER membrane (r_2932), EC 2.3.1.158
   diglyceride (1-18:0, 2-18:1) + phosphatidylethanolamine (1-16:0, 2-16:1) → triglyceride (1-18:0, 2-18:1, 3-16:1) + 1-acylglycerophosphoethanolamine (16:0)  (endoplasmic reticulum membrane)
   Genes: LRO1 [A0A0L8RD96_SACEU]

230. PE (1-16:1, 2-16:1) diacylglycerol (1-18:0, 2-18:1) acyltransferase, ER membrane (reversible) (r_2933_REV), EC 2.3.1.158
   triglyceride (1-18:0, 2-18:1, 3-16:1) + 1-acylglycerophosphoethanolamine (16:1) → diglyceride (1-18:0, 2-18:1) + phosphatidylethanolamine (1-16:1, 2-16:1)  (endoplasmic reticulum membrane)
   Genes: LRO1 [A0A0L8RD96_SACEU]

231. PE (1-16:1, 2-16:1) diacylglycerol (1-18:0, 2-18:1) acyltransferase, ER membrane (r_2933), EC 2.3.1.158
   diglyceride (1-18:0, 2-18:1) + phosphatidylethanolamine (1-16:1, 2-16:1) → triglyceride (1-18:0, 2-18:1, 3-16:1) + 1-acylglycerophosphoethanolamine (16:1)  (endoplasmic reticulum membrane)
   Genes: LRO1 [A0A0L8RD96_SACEU]

232. PE (1-18:0, 2-16:1) diacylglycerol (1-18:0, 2-18:1) acyltransferase, ER membrane (reversible) (r_2934_REV), EC 2.3.1.158
   triglyceride (1-18:0, 2-18:1, 3-16:1) + 1-acylglycerophosphoethanolamine (18:0) → diglyceride (1-18:0, 2-18:1) + phosphatidylethanolamine (1-18:0, 2-16:1)  (endoplasmic reticulum membrane)
   Genes: LRO1 [A0A0L8RD96_SACEU]

233. PE (1-18:0, 2-16:1) diacylglycerol (1-18:0, 2-18:1) acyltransferase, ER membrane (r_2934), EC 2.3.1.158
   diglyceride (1-18:0, 2-18:1) + phosphatidylethanolamine (1-18:0, 2-16:1) → triglyceride (1-18:0, 2-18:1, 3-16:1) + 1-acylglycerophosphoethanolamine (18:0)  (endoplasmic reticulum membrane)
   Genes: LRO1 [A0A0L8RD96_SACEU]

234. PE (1-18:1, 2-16:1) diacylglycerol (1-18:0, 2-18:1) acyltransferase, ER membrane (reversible) (r_2935_REV), EC 2.3.1.158
   triglyceride (1-18:0, 2-18:1, 3-16:1) + 1-acylglycerophosphoethanolamine (18:1) → diglyceride (1-18:0, 2-18:1) + phosphatidylethanolamine (1-18:1, 2-16:1)  (endoplasmic reticulum membrane)
   Genes: LRO1 [A0A0L8RD96_SACEU]

235. PE (1-18:1, 2-16:1) diacylglycerol (1-18:0, 2-18:1) acyltransferase, ER membrane (r_2935), EC 2.3.1.158
   diglyceride (1-18:0, 2-18:1) + phosphatidylethanolamine (1-18:1, 2-16:1) → triglyceride (1-18:0, 2-18:1, 3-16:1) + 1-acylglycerophosphoethanolamine (18:1)  (endoplasmic reticulum membrane)
   Genes: LRO1 [A0A0L8RD96_SACEU]

236. PC (1-16:0, 2-16:1) diacylglycerol (1-18:0, 2-18:1) acyltransferase, ER membrane (reversible) (r_2996_REV), EC 2.3.1.158
   triglyceride (1-18:0, 2-18:1, 3-16:1) + 1-acylglycerophosphocholine (16:0) → diglyceride (1-18:0, 2-18:1) + phosphatidylcholine (1-16:0, 2-16:1)  (endoplasmic reticulum membrane)
   Genes: LRO1 [A0A0L8RD96_SACEU]

237. PE (1-16:0, 2-18:1) diacylglycerol (1-18:0, 2-18:1) acyltransferase, ER membrane (r_2936), EC 2.3.1.158
   diglyceride (1-18:0, 2-18:1) + phosphatidylethanolamine (1-16:0, 2-18:1) → triglyceride (1-18:0, 2-18:1, 3-18:1) + 1-acylglycerophosphoethanolamine (16:0)  (endoplasmic reticulum membrane)
   Genes: LRO1 [A0A0L8RD96_SACEU]

238. PE (1-16:1, 2-18:1) diacylglycerol (1-18:0, 2-18:1) acyltransferase, ER membrane (reversible) (r_2937_REV), EC 2.3.1.158
   triglyceride (1-18:0, 2-18:1, 3-18:1) + 1-acylglycerophosphoethanolamine (16:1) → diglyceride (1-18:0, 2-18:1) + phosphatidylethanolamine (1-16:1, 2-18:1)  (endoplasmic reticulum membrane)
   Genes: LRO1 [A0A0L8RD96_SACEU]

239. PE (1-16:1, 2-18:1) diacylglycerol (1-18:0, 2-18:1) acyltransferase, ER membrane (r_2937), EC 2.3.1.158
   diglyceride (1-18:0, 2-18:1) + phosphatidylethanolamine (1-16:1, 2-18:1) → triglyceride (1-18:0, 2-18:1, 3-18:1) + 1-acylglycerophosphoethanolamine (16:1)  (endoplasmic reticulum membrane)
   Genes: LRO1 [A0A0L8RD96_SACEU]

240. PE (1-18:0, 2-18:1) diacylglycerol (1-18:0, 2-18:1) acyltransferase, ER membrane (reversible) (r_2938_REV), EC 2.3.1.158
   triglyceride (1-18:0, 2-18:1, 3-18:1) + 1-acylglycerophosphoethanolamine (18:0) → diglyceride (1-18:0, 2-18:1) + phosphatidylethanolamine (1-18:0, 2-18:1)  (endoplasmic reticulum membrane)
   Genes: LRO1 [A0A0L8RD96_SACEU]

241. PE (1-18:0, 2-18:1) diacylglycerol (1-18:0, 2-18:1) acyltransferase, ER membrane (r_2938), EC 2.3.1.158
   diglyceride (1-18:0, 2-18:1) + phosphatidylethanolamine (1-18:0, 2-18:1) → triglyceride (1-18:0, 2-18:1, 3-18:1) + 1-acylglycerophosphoethanolamine (18:0)  (endoplasmic reticulum membrane)
   Genes: LRO1 [A0A0L8RD96_SACEU]

242. PE (1-18:1, 2-18:1) diacylglycerol (1-18:0, 2-18:1) acyltransferase, ER membrane (reversible) (r_2939_REV), EC 2.3.1.158
   triglyceride (1-18:0, 2-18:1, 3-18:1) + 1-acylglycerophosphoethanolamine (18:1) → diglyceride (1-18:0, 2-18:1) + phosphatidylethanolamine (1-18:1, 2-18:1)  (endoplasmic reticulum membrane)
   Genes: LRO1 [A0A0L8RD96_SACEU]

243. PE (1-18:1, 2-18:1) diacylglycerol (1-18:0, 2-18:1) acyltransferase, ER membrane (r_2939), EC 2.3.1.158
   diglyceride (1-18:0, 2-18:1) + phosphatidylethanolamine (1-18:1, 2-18:1) → triglyceride (1-18:0, 2-18:1, 3-18:1) + 1-acylglycerophosphoethanolamine (18:1)  (endoplasmic reticulum membrane)
   Genes: LRO1 [A0A0L8RD96_SACEU]

244. PC (1-16:0, 2-18:1) diacylglycerol (1-18:0, 2-18:1) acyltransferase, ER membrane (reversible) (r_3000_REV), EC 2.3.1.158
   triglyceride (1-18:0, 2-18:1, 3-18:1) + 1-acylglycerophosphocholine (16:0) → diglyceride (1-18:0, 2-18:1) + phosphatidylcholine (1-16:0, 2-18:1)  (endoplasmic reticulum membrane)
   Genes: LRO1 [A0A0L8RD96_SACEU]

245. PC (1-16:0, 2-16:1) diacylglycerol (1-18:0, 2-18:1) acyltransferase, ER membrane (r_2996), EC 2.3.1.158
   diglyceride (1-18:0, 2-18:1) + phosphatidylcholine (1-16:0, 2-16:1) → triglyceride (1-18:0, 2-18:1, 3-16:1) + 1-acylglycerophosphocholine (16:0)  (endoplasmic reticulum membrane)
   Genes: LRO1 [A0A0L8RD96_SACEU]

246. PC (1-18:0, 2-16:1) diacylglycerol (1-18:0, 2-18:1) acyltransferase, ER membrane (reversible) (r_2998_REV), EC 2.3.1.158
   triglyceride (1-18:0, 2-18:1, 3-16:1) + 1-acylglycerophosphocholine (18:0) → diglyceride (1-18:0, 2-18:1) + phosphatidylcholine (1-18:0, 2-16:1)  (endoplasmic reticulum membrane)
   Genes: LRO1 [A0A0L8RD96_SACEU]

247. PC (1-16:1, 2-16:1) diacylglycerol (1-18:0, 2-18:1) acyltransferase, ER membrane (r_2997), EC 2.3.1.158
   diglyceride (1-18:0, 2-18:1) + phosphatidylcholine (1-16:1, 2-16:1) → triglyceride (1-18:0, 2-18:1, 3-16:1) + 1-acylglycerophosphocholine (16:1)  (endoplasmic reticulum membrane)
   Genes: LRO1 [A0A0L8RD96_SACEU]

248. PC (1-18:1, 2-16:1) diacylglycerol (1-18:0, 2-18:1) acyltransferase, ER membrane (reversible) (r_2999_REV), EC 2.3.1.158
   triglyceride (1-18:0, 2-18:1, 3-16:1) + 1-acylglycerophosphocholine (18:1) → diglyceride (1-18:0, 2-18:1) + phosphatidylcholine (1-18:1, 2-16:1)  (endoplasmic reticulum membrane)
   Genes: LRO1 [A0A0L8RD96_SACEU]

249. PC (1-18:0, 2-16:1) diacylglycerol (1-18:0, 2-18:1) acyltransferase, ER membrane (r_2998), EC 2.3.1.158
   diglyceride (1-18:0, 2-18:1) + phosphatidylcholine (1-18:0, 2-16:1) → triglyceride (1-18:0, 2-18:1, 3-16:1) + 1-acylglycerophosphocholine (18:0)  (endoplasmic reticulum membrane)
   Genes: LRO1 [A0A0L8RD96_SACEU]

250. PC (1-18:0, 2-18:1) diacylglycerol (1-18:0, 2-18:1) acyltransferase, ER membrane (reversible) (r_3002_REV), EC 2.3.1.158
   triglyceride (1-18:0, 2-18:1, 3-18:1) + 1-acylglycerophosphocholine (18:0) → diglyceride (1-18:0, 2-18:1) + phosphatidylcholine (1-18:0, 2-18:1)  (endoplasmic reticulum membrane)
   Genes: LRO1 [A0A0L8RD96_SACEU]

251. PC (1-18:1, 2-16:1) diacylglycerol (1-18:0, 2-18:1) acyltransferase, ER membrane (r_2999), EC 2.3.1.158
   diglyceride (1-18:0, 2-18:1) + phosphatidylcholine (1-18:1, 2-16:1) → triglyceride (1-18:0, 2-18:1, 3-16:1) + 1-acylglycerophosphocholine (18:1)  (endoplasmic reticulum membrane)
   Genes: LRO1 [A0A0L8RD96_SACEU]

252. PC (1-18:1, 2-18:1) diacylglycerol (1-18:0, 2-18:1) acyltransferase, ER membrane (reversible) (r_3003_REV), EC 2.3.1.158
   triglyceride (1-18:0, 2-18:1, 3-18:1) + 1-acylglycerophosphocholine (18:1) → diglyceride (1-18:0, 2-18:1) + phosphatidylcholine (1-18:1, 2-18:1)  (endoplasmic reticulum membrane)
   Genes: LRO1 [A0A0L8RD96_SACEU]

253. PC (1-16:0, 2-18:1) diacylglycerol (1-18:0, 2-18:1) acyltransferase, ER membrane (r_3000), EC 2.3.1.158
   diglyceride (1-18:0, 2-18:1) + phosphatidylcholine (1-16:0, 2-18:1) → triglyceride (1-18:0, 2-18:1, 3-18:1) + 1-acylglycerophosphocholine (16:0)  (endoplasmic reticulum membrane)
   Genes: LRO1 [A0A0L8RD96_SACEU]

254. PC (1-16:1, 2-18:1) diacylglycerol (1-18:0, 2-18:1) acyltransferase, ER membrane (reversible) (r_3001_REV), EC 2.3.1.158
   triglyceride (1-18:0, 2-18:1, 3-18:1) + 1-acylglycerophosphocholine (16:1) → diglyceride (1-18:0, 2-18:1) + phosphatidylcholine (1-16:1, 2-18:1)  (endoplasmic reticulum membrane)
   Genes: LRO1 [A0A0L8RD96_SACEU]

255. PC (1-16:1, 2-18:1) diacylglycerol (1-18:0, 2-18:1) acyltransferase, ER membrane (r_3001), EC 2.3.1.158
   diglyceride (1-18:0, 2-18:1) + phosphatidylcholine (1-16:1, 2-18:1) → triglyceride (1-18:0, 2-18:1, 3-18:1) + 1-acylglycerophosphocholine (16:1)  (endoplasmic reticulum membrane)
   Genes: LRO1 [A0A0L8RD96_SACEU]

256. PC (1-16:1, 2-16:1) diacylglycerol (1-18:1, 2-18:1) acyltransferase, ER membrane (reversible) (r_3005_REV), EC 2.3.1.158
   triglyceride (1-18:1, 2-18:1, 3-16:1) + 1-acylglycerophosphocholine (16:1) → diglyceride (1-18:1, 2-18:1) + phosphatidylcholine (1-16:1, 2-16:1)  (endoplasmic reticulum membrane)
   Genes: LRO1 [A0A0L8RD96_SACEU]

257. diacylglycerol acyltransferase (1-18:1, 2-18:1, 3-16:0), ER membrane (r_2375), EC 2.3.1.20, 2.3.1.22, 2.3.1.26
   palmitoyl-CoA + diglyceride (1-18:1, 2-18:1) → CoA + triglyceride (1-18:1, 2-18:1, 3-16:0)  (endoplasmic reticulum membrane)
   Genes: ARE1 [YCR048W] or ARE2 [A0A0L8RME6_SACEU] or DGA1 [A0A0L8RBC1_SACEU]

258. diacylglycerol acyltransferase (1-18:1, 2-18:1, 3-16:1), ER membrane (r_2383), EC 2.3.1.20, 2.3.1.22, 2.3.1.26
   palmitoleoyl-CoA(4-) + diglyceride (1-18:1, 2-18:1) → CoA + triglyceride (1-18:1, 2-18:1, 3-16:1)  (endoplasmic reticulum membrane)
   Genes: ARE1 [YCR048W] or ARE2 [A0A0L8RME6_SACEU] or DGA1 [A0A0L8RBC1_SACEU]

259. PE (1-16:0, 2-16:1) diacylglycerol (1-18:1, 2-18:1) acyltransferase, ER membrane (reversible) (r_2940_REV), EC 2.3.1.158
   triglyceride (1-18:1, 2-18:1, 3-16:1) + 1-acylglycerophosphoethanolamine (16:0) → diglyceride (1-18:1, 2-18:1) + phosphatidylethanolamine (1-16:0, 2-16:1)  (endoplasmic reticulum membrane)
   Genes: LRO1 [A0A0L8RD96_SACEU]

260. diacylglycerol acyltransferase (1-18:1, 2-18:1, 3-18:0), ER membrane (r_2391), EC 2.3.1.20, 2.3.1.22, 2.3.1.26
   stearoyl-CoA + diglyceride (1-18:1, 2-18:1) → CoA + triglyceride (1-18:1, 2-18:1, 3-18:0)  (endoplasmic reticulum membrane)
   Genes: ARE1 [YCR048W] or ARE2 [A0A0L8RME6_SACEU] or DGA1 [A0A0L8RBC1_SACEU]

261. diacylglycerol acyltransferase (1-18:1, 2-18:1, 3-18:1), ER membrane (r_2399), EC 2.3.1.20, 2.3.1.22, 2.3.1.26
   oleoyl-CoA + diglyceride (1-18:1, 2-18:1) → CoA + triglyceride (1-18:1, 2-18:1, 3-18:1)  (endoplasmic reticulum membrane)
   Genes: ARE1 [YCR048W] or ARE2 [A0A0L8RME6_SACEU] or DGA1 [A0A0L8RBC1_SACEU]

262. PE (1-16:0, 2-18:1) diacylglycerol (1-18:1, 2-18:1) acyltransferase, ER membrane (reversible) (r_2944_REV), EC 2.3.1.158
   triglyceride (1-18:1, 2-18:1, 3-18:1) + 1-acylglycerophosphoethanolamine (16:0) → diglyceride (1-18:1, 2-18:1) + phosphatidylethanolamine (1-16:0, 2-18:1)  (endoplasmic reticulum membrane)
   Genes: LRO1 [A0A0L8RD96_SACEU]

263. PE (1-16:0, 2-16:1) diacylglycerol (1-18:1, 2-18:1) acyltransferase, ER membrane (r_2940), EC 2.3.1.158
   diglyceride (1-18:1, 2-18:1) + phosphatidylethanolamine (1-16:0, 2-16:1) → triglyceride (1-18:1, 2-18:1, 3-16:1) + 1-acylglycerophosphoethanolamine (16:0)  (endoplasmic reticulum membrane)
   Genes: LRO1 [A0A0L8RD96_SACEU]

264. PE (1-16:1, 2-16:1) diacylglycerol (1-18:1, 2-18:1) acyltransferase, ER membrane (reversible) (r_2941_REV), EC 2.3.1.158
   triglyceride (1-18:1, 2-18:1, 3-16:1) + 1-acylglycerophosphoethanolamine (16:1) → diglyceride (1-18:1, 2-18:1) + phosphatidylethanolamine (1-16:1, 2-16:1)  (endoplasmic reticulum membrane)
   Genes: LRO1 [A0A0L8RD96_SACEU]

265. PE (1-16:1, 2-16:1) diacylglycerol (1-18:1, 2-18:1) acyltransferase, ER membrane (r_2941), EC 2.3.1.158
   diglyceride (1-18:1, 2-18:1) + phosphatidylethanolamine (1-16:1, 2-16:1) → triglyceride (1-18:1, 2-18:1, 3-16:1) + 1-acylglycerophosphoethanolamine (16:1)  (endoplasmic reticulum membrane)
   Genes: LRO1 [A0A0L8RD96_SACEU]

266. PE (1-18:0, 2-16:1) diacylglycerol (1-18:1, 2-18:1) acyltransferase, ER membrane (reversible) (r_2942_REV), EC 2.3.1.158
   triglyceride (1-18:1, 2-18:1, 3-16:1) + 1-acylglycerophosphoethanolamine (18:0) → diglyceride (1-18:1, 2-18:1) + phosphatidylethanolamine (1-18:0, 2-16:1)  (endoplasmic reticulum membrane)
   Genes: LRO1 [A0A0L8RD96_SACEU]

267. PE (1-18:0, 2-16:1) diacylglycerol (1-18:1, 2-18:1) acyltransferase, ER membrane (r_2942), EC 2.3.1.158
   diglyceride (1-18:1, 2-18:1) + phosphatidylethanolamine (1-18:0, 2-16:1) → triglyceride (1-18:1, 2-18:1, 3-16:1) + 1-acylglycerophosphoethanolamine (18:0)  (endoplasmic reticulum membrane)
   Genes: LRO1 [A0A0L8RD96_SACEU]

268. PE (1-18:1, 2-16:1) diacylglycerol (1-18:1, 2-18:1) acyltransferase, ER membrane (reversible) (r_2943_REV), EC 2.3.1.158
   triglyceride (1-18:1, 2-18:1, 3-16:1) + 1-acylglycerophosphoethanolamine (18:1) → diglyceride (1-18:1, 2-18:1) + phosphatidylethanolamine (1-18:1, 2-16:1)  (endoplasmic reticulum membrane)
   Genes: LRO1 [A0A0L8RD96_SACEU]

269. PE (1-18:1, 2-16:1) diacylglycerol (1-18:1, 2-18:1) acyltransferase, ER membrane (r_2943), EC 2.3.1.158
   diglyceride (1-18:1, 2-18:1) + phosphatidylethanolamine (1-18:1, 2-16:1) → triglyceride (1-18:1, 2-18:1, 3-16:1) + 1-acylglycerophosphoethanolamine (18:1)  (endoplasmic reticulum membrane)
   Genes: LRO1 [A0A0L8RD96_SACEU]

270. PC (1-16:0, 2-16:1) diacylglycerol (1-18:1, 2-18:1) acyltransferase, ER membrane (reversible) (r_3004_REV), EC 2.3.1.158
   triglyceride (1-18:1, 2-18:1, 3-16:1) + 1-acylglycerophosphocholine (16:0) → diglyceride (1-18:1, 2-18:1) + phosphatidylcholine (1-16:0, 2-16:1)  (endoplasmic reticulum membrane)
   Genes: LRO1 [A0A0L8RD96_SACEU]

271. PE (1-16:0, 2-18:1) diacylglycerol (1-18:1, 2-18:1) acyltransferase, ER membrane (r_2944), EC 2.3.1.158
   diglyceride (1-18:1, 2-18:1) + phosphatidylethanolamine (1-16:0, 2-18:1) → triglyceride (1-18:1, 2-18:1, 3-18:1) + 1-acylglycerophosphoethanolamine (16:0)  (endoplasmic reticulum membrane)
   Genes: LRO1 [A0A0L8RD96_SACEU]

272. PE (1-16:1, 2-18:1) diacylglycerol (1-18:1, 2-18:1) acyltransferase, ER membrane (reversible) (r_2945_REV), EC 2.3.1.158
   triglyceride (1-18:1, 2-18:1, 3-18:1) + 1-acylglycerophosphoethanolamine (16:1) → diglyceride (1-18:1, 2-18:1) + phosphatidylethanolamine (1-16:1, 2-18:1)  (endoplasmic reticulum membrane)
   Genes: LRO1 [A0A0L8RD96_SACEU]

273. PE (1-16:1, 2-18:1) diacylglycerol (1-18:1, 2-18:1) acyltransferase, ER membrane (r_2945), EC 2.3.1.158
   diglyceride (1-18:1, 2-18:1) + phosphatidylethanolamine (1-16:1, 2-18:1) → triglyceride (1-18:1, 2-18:1, 3-18:1) + 1-acylglycerophosphoethanolamine (16:1)  (endoplasmic reticulum membrane)
   Genes: LRO1 [A0A0L8RD96_SACEU]

274. PE (1-18:0, 2-18:1) diacylglycerol (1-18:1, 2-18:1) acyltransferase, ER membrane (reversible) (r_2946_REV), EC 2.3.1.158
   triglyceride (1-18:1, 2-18:1, 3-18:1) + 1-acylglycerophosphoethanolamine (18:0) → diglyceride (1-18:1, 2-18:1) + phosphatidylethanolamine (1-18:0, 2-18:1)  (endoplasmic reticulum membrane)
   Genes: LRO1 [A0A0L8RD96_SACEU]

275. PE (1-18:0, 2-18:1) diacylglycerol (1-18:1, 2-18:1) acyltransferase, ER membrane (r_2946), EC 2.3.1.158
   diglyceride (1-18:1, 2-18:1) + phosphatidylethanolamine (1-18:0, 2-18:1) → triglyceride (1-18:1, 2-18:1, 3-18:1) + 1-acylglycerophosphoethanolamine (18:0)  (endoplasmic reticulum membrane)
   Genes: LRO1 [A0A0L8RD96_SACEU]

276. PE (1-18:1, 2-18:1) diacylglycerol (1-18:1, 2-18:1) acyltransferase, ER membrane (reversible) (r_2947_REV), EC 2.3.1.158
   triglyceride (1-18:1, 2-18:1, 3-18:1) + 1-acylglycerophosphoethanolamine (18:1) → diglyceride (1-18:1, 2-18:1) + phosphatidylethanolamine (1-18:1, 2-18:1)  (endoplasmic reticulum membrane)
   Genes: LRO1 [A0A0L8RD96_SACEU]

277. PE (1-18:1, 2-18:1) diacylglycerol (1-18:1, 2-18:1) acyltransferase, ER membrane (r_2947), EC 2.3.1.158
   diglyceride (1-18:1, 2-18:1) + phosphatidylethanolamine (1-18:1, 2-18:1) → triglyceride (1-18:1, 2-18:1, 3-18:1) + 1-acylglycerophosphoethanolamine (18:1)  (endoplasmic reticulum membrane)
   Genes: LRO1 [A0A0L8RD96_SACEU]

278. PC (1-16:0, 2-18:1) diacylglycerol (1-18:1, 2-18:1) acyltransferase, ER membrane (reversible) (r_3008_REV), EC 2.3.1.158
   triglyceride (1-18:1, 2-18:1, 3-18:1) + 1-acylglycerophosphocholine (16:0) → diglyceride (1-18:1, 2-18:1) + phosphatidylcholine (1-16:0, 2-18:1)  (endoplasmic reticulum membrane)
   Genes: LRO1 [A0A0L8RD96_SACEU]

279. PC (1-16:0, 2-16:1) diacylglycerol (1-18:1, 2-18:1) acyltransferase, ER membrane (r_3004), EC 2.3.1.158
   diglyceride (1-18:1, 2-18:1) + phosphatidylcholine (1-16:0, 2-16:1) → triglyceride (1-18:1, 2-18:1, 3-16:1) + 1-acylglycerophosphocholine (16:0)  (endoplasmic reticulum membrane)
   Genes: LRO1 [A0A0L8RD96_SACEU]

280. PC (1-18:0, 2-16:1) diacylglycerol (1-18:1, 2-18:1) acyltransferase, ER membrane (reversible) (r_3006_REV), EC 2.3.1.158
   triglyceride (1-18:1, 2-18:1, 3-16:1) + 1-acylglycerophosphocholine (18:0) → diglyceride (1-18:1, 2-18:1) + phosphatidylcholine (1-18:0, 2-16:1)  (endoplasmic reticulum membrane)
   Genes: LRO1 [A0A0L8RD96_SACEU]

281. PC (1-16:1, 2-16:1) diacylglycerol (1-18:1, 2-18:1) acyltransferase, ER membrane (r_3005), EC 2.3.1.158
   diglyceride (1-18:1, 2-18:1) + phosphatidylcholine (1-16:1, 2-16:1) → triglyceride (1-18:1, 2-18:1, 3-16:1) + 1-acylglycerophosphocholine (16:1)  (endoplasmic reticulum membrane)
   Genes: LRO1 [A0A0L8RD96_SACEU]

282. PC (1-18:1, 2-16:1) diacylglycerol (1-18:1, 2-18:1) acyltransferase, ER membrane (reversible) (r_3007_REV), EC 2.3.1.158
   triglyceride (1-18:1, 2-18:1, 3-16:1) + 1-acylglycerophosphocholine (18:1) → diglyceride (1-18:1, 2-18:1) + phosphatidylcholine (1-18:1, 2-16:1)  (endoplasmic reticulum membrane)
   Genes: LRO1 [A0A0L8RD96_SACEU]

283. PC (1-18:0, 2-16:1) diacylglycerol (1-18:1, 2-18:1) acyltransferase, ER membrane (r_3006), EC 2.3.1.158
   diglyceride (1-18:1, 2-18:1) + phosphatidylcholine (1-18:0, 2-16:1) → triglyceride (1-18:1, 2-18:1, 3-16:1) + 1-acylglycerophosphocholine (18:0)  (endoplasmic reticulum membrane)
   Genes: LRO1 [A0A0L8RD96_SACEU]

284. PC (1-18:0, 2-18:1) diacylglycerol (1-18:1, 2-18:1) acyltransferase, ER membrane (reversible) (r_3010_REV), EC 2.3.1.158
   triglyceride (1-18:1, 2-18:1, 3-18:1) + 1-acylglycerophosphocholine (18:0) → diglyceride (1-18:1, 2-18:1) + phosphatidylcholine (1-18:0, 2-18:1)  (endoplasmic reticulum membrane)
   Genes: LRO1 [A0A0L8RD96_SACEU]

285. PC (1-18:1, 2-16:1) diacylglycerol (1-18:1, 2-18:1) acyltransferase, ER membrane (r_3007), EC 2.3.1.158
   diglyceride (1-18:1, 2-18:1) + phosphatidylcholine (1-18:1, 2-16:1) → triglyceride (1-18:1, 2-18:1, 3-16:1) + 1-acylglycerophosphocholine (18:1)  (endoplasmic reticulum membrane)
   Genes: LRO1 [A0A0L8RD96_SACEU]

286. PC (1-18:1, 2-18:1) diacylglycerol (1-18:1, 2-18:1) acyltransferase, ER membrane (reversible) (r_3011_REV), EC 2.3.1.158
   triglyceride (1-18:1, 2-18:1, 3-18:1) + 1-acylglycerophosphocholine (18:1) → diglyceride (1-18:1, 2-18:1) + phosphatidylcholine (1-18:1, 2-18:1)  (endoplasmic reticulum membrane)
   Genes: LRO1 [A0A0L8RD96_SACEU]

287. PC (1-16:0, 2-18:1) diacylglycerol (1-18:1, 2-18:1) acyltransferase, ER membrane (r_3008), EC 2.3.1.158
   diglyceride (1-18:1, 2-18:1) + phosphatidylcholine (1-16:0, 2-18:1) → triglyceride (1-18:1, 2-18:1, 3-18:1) + 1-acylglycerophosphocholine (16:0)  (endoplasmic reticulum membrane)
   Genes: LRO1 [A0A0L8RD96_SACEU]

288. PC (1-16:1, 2-18:1) diacylglycerol (1-18:1, 2-18:1) acyltransferase, ER membrane (reversible) (r_3009_REV), EC 2.3.1.158
   triglyceride (1-18:1, 2-18:1, 3-18:1) + 1-acylglycerophosphocholine (16:1) → diglyceride (1-18:1, 2-18:1) + phosphatidylcholine (1-16:1, 2-18:1)  (endoplasmic reticulum membrane)
   Genes: LRO1 [A0A0L8RD96_SACEU]

289. PC (1-16:1, 2-18:1) diacylglycerol (1-18:1, 2-18:1) acyltransferase, ER membrane (r_3009), EC 2.3.1.158
   diglyceride (1-18:1, 2-18:1) + phosphatidylcholine (1-16:1, 2-18:1) → triglyceride (1-18:1, 2-18:1, 3-18:1) + 1-acylglycerophosphocholine (16:1)  (endoplasmic reticulum membrane)
   Genes: LRO1 [A0A0L8RD96_SACEU]

290. PC (1-18:0, 2-18:1) diacylglycerol (1-18:1, 2-18:1) acyltransferase, ER membrane (r_3010), EC 2.3.1.158
   diglyceride (1-18:1, 2-18:1) + phosphatidylcholine (1-18:0, 2-18:1) → triglyceride (1-18:1, 2-18:1, 3-18:1) + 1-acylglycerophosphocholine (18:0)  (endoplasmic reticulum membrane)
   Genes: LRO1 [A0A0L8RD96_SACEU]

291. PC (1-18:1, 2-18:1) diacylglycerol (1-18:1, 2-18:1) acyltransferase, ER membrane (r_3011), EC 2.3.1.158
   diglyceride (1-18:1, 2-18:1) + phosphatidylcholine (1-18:1, 2-18:1) → triglyceride (1-18:1, 2-18:1, 3-18:1) + 1-acylglycerophosphocholine (18:1)  (endoplasmic reticulum membrane)
   Genes: LRO1 [A0A0L8RD96_SACEU]

292. PC (1-18:1, 2-18:1) diacylglycerol (1-16:0, 2-16:1) acyltransferase, ER membrane (r_2955), EC 2.3.1.158
   diglyceride (1-16:0, 2-16:1) + phosphatidylcholine (1-18:1, 2-18:1) → triglyceride (1-16:0, 2-16:1, 3-18:1) + 1-acylglycerophosphocholine (18:1)  (endoplasmic reticulum membrane)
   Genes: LRO1 [A0A0L8RD96_SACEU]

293. PC (1-18:1, 2-18:1) diacylglycerol (1-16:1, 2-16:1) acyltransferase, ER membrane (r_2963), EC 2.3.1.158
   diglyceride (1-16:1, 2-16:1) + phosphatidylcholine (1-18:1, 2-18:1) → triglyceride (1-16:1, 2-16:1, 3-18:1) + 1-acylglycerophosphocholine (18:1)  (endoplasmic reticulum membrane)
   Genes: LRO1 [A0A0L8RD96_SACEU]

294. PC (1-18:1, 2-18:1) diacylglycerol (1-18:0, 2-16:1) acyltransferase, ER membrane (r_2971), EC 2.3.1.158
   diglyceride (1-18:0, 2-16:1) + phosphatidylcholine (1-18:1, 2-18:1) → triglyceride (1-18:0, 2-16:1, 3-18:1) + 1-acylglycerophosphocholine (18:1)  (endoplasmic reticulum membrane)
   Genes: LRO1 [A0A0L8RD96_SACEU]

295. PC (1-18:1, 2-18:1) diacylglycerol (1-18:1, 2-16:1) acyltransferase, ER membrane (r_2979), EC 2.3.1.158
   diglyceride (1-18:1, 2-16:1) + phosphatidylcholine (1-18:1, 2-18:1) → triglyceride (1-18:1, 2-16:1, 3-18:1) + 1-acylglycerophosphocholine (18:1)  (endoplasmic reticulum membrane)
   Genes: LRO1 [A0A0L8RD96_SACEU]

296. PC (1-18:1, 2-18:1) diacylglycerol (1-16:0, 2-18:1) acyltransferase, ER membrane (r_2987), EC 2.3.1.158
   diglyceride (1-16:0, 2-18:1) + phosphatidylcholine (1-18:1, 2-18:1) → triglyceride (1-16:0, 2-18:1, 3-18:1) + 1-acylglycerophosphocholine (18:1)  (endoplasmic reticulum membrane)
   Genes: LRO1 [A0A0L8RD96_SACEU]

297. PC (1-18:1, 2-18:1) diacylglycerol (1-16:1, 2-18:1) acyltransferase, ER membrane (r_2995), EC 2.3.1.158
   diglyceride (1-16:1, 2-18:1) + phosphatidylcholine (1-18:1, 2-18:1) → triglyceride (1-16:1, 2-18:1, 3-18:1) + 1-acylglycerophosphocholine (18:1)  (endoplasmic reticulum membrane)
   Genes: LRO1 [A0A0L8RD96_SACEU]

298. PC (1-18:1, 2-18:1) diacylglycerol (1-18:0, 2-18:1) acyltransferase, ER membrane (r_3003), EC 2.3.1.158
   diglyceride (1-18:0, 2-18:1) + phosphatidylcholine (1-18:1, 2-18:1) → triglyceride (1-18:0, 2-18:1, 3-18:1) + 1-acylglycerophosphocholine (18:1)  (endoplasmic reticulum membrane)
   Genes: LRO1 [A0A0L8RD96_SACEU]

299. PC (1-18:0, 2-18:1) diacylglycerol (1-16:1, 2-16:1) acyltransferase, ER membrane (r_2962), EC 2.3.1.158
   diglyceride (1-16:1, 2-16:1) + phosphatidylcholine (1-18:0, 2-18:1) → triglyceride (1-16:1, 2-16:1, 3-18:1) + 1-acylglycerophosphocholine (18:0)  (endoplasmic reticulum membrane)
   Genes: LRO1 [A0A0L8RD96_SACEU]

300. PC (1-18:0, 2-18:1) diacylglycerol (1-18:0, 2-16:1) acyltransferase, ER membrane (r_2970), EC 2.3.1.158
   diglyceride (1-18:0, 2-16:1) + phosphatidylcholine (1-18:0, 2-18:1) → triglyceride (1-18:0, 2-16:1, 3-18:1) + 1-acylglycerophosphocholine (18:0)  (endoplasmic reticulum membrane)
   Genes: LRO1 [A0A0L8RD96_SACEU]

301. PC (1-18:0, 2-18:1) diacylglycerol (1-18:1, 2-16:1) acyltransferase, ER membrane (r_2978), EC 2.3.1.158
   diglyceride (1-18:1, 2-16:1) + phosphatidylcholine (1-18:0, 2-18:1) → triglyceride (1-18:1, 2-16:1, 3-18:1) + 1-acylglycerophosphocholine (18:0)  (endoplasmic reticulum membrane)
   Genes: LRO1 [A0A0L8RD96_SACEU]

302. PC (1-18:0, 2-18:1) diacylglycerol (1-16:0, 2-18:1) acyltransferase, ER membrane (r_2986), EC 2.3.1.158
   diglyceride (1-16:0, 2-18:1) + phosphatidylcholine (1-18:0, 2-18:1) → triglyceride (1-16:0, 2-18:1, 3-18:1) + 1-acylglycerophosphocholine (18:0)  (endoplasmic reticulum membrane)
   Genes: LRO1 [A0A0L8RD96_SACEU]

303. PC (1-18:0, 2-18:1) diacylglycerol (1-16:1, 2-18:1) acyltransferase, ER membrane (r_2994), EC 2.3.1.158
   diglyceride (1-16:1, 2-18:1) + phosphatidylcholine (1-18:0, 2-18:1) → triglyceride (1-16:1, 2-18:1, 3-18:1) + 1-acylglycerophosphocholine (18:0)  (endoplasmic reticulum membrane)
   Genes: LRO1 [A0A0L8RD96_SACEU]

304. PC (1-18:0, 2-18:1) diacylglycerol (1-18:0, 2-18:1) acyltransferase, ER membrane (r_3002), EC 2.3.1.158
   diglyceride (1-18:0, 2-18:1) + phosphatidylcholine (1-18:0, 2-18:1) → triglyceride (1-18:0, 2-18:1, 3-18:1) + 1-acylglycerophosphocholine (18:0)  (endoplasmic reticulum membrane)
   Genes: LRO1 [A0A0L8RD96_SACEU]

305. 1-acyl-sn-glycerol-3-phosphate acyltransferase (1-16:0, 2-18:1), ER membrane (arm) (arm_r_2333)
   oleoyl-CoA + 1-acyl-sn-glycerol 3-phosphate (16:0) → pmet_r_2333  (endoplasmic reticulum membrane)
   Genes: SLC1 [A0A0L8RLC1_SACEU] or ALE1 [A0A0L8RBW2_SACEU]

306. 1-acyl-sn-glycerol-3-phosphate acyltransferase (1-16:0, 2-18:1), ER membrane (No1) (r_2333No1)
   pmet_r_2333 [endoplasmic reticulum membrane] + 0.0037037 prot_A0A0L8RLC1 [cytoplasm] → CoA [endoplasmic reticulum membrane] + phosphatidate (1-16:0, 2-18:1) [endoplasmic reticulum membrane]
   Genes: SLC1 [A0A0L8RLC1_SACEU]

307. PA phosphatase (1-16:0, 2-18:1), ER membrane (r_2345), EC 3.1.3.4
   H2O + phosphatidate (1-16:0, 2-18:1) → phosphate + diglyceride (1-16:0, 2-18:1)  (endoplasmic reticulum membrane)
   Genes: PAH1 [A0A0L8RDI1_SACEU]

308. 1-acyl-sn-glycerol-3-phosphate acyltransferase (1-16:0, 2-18:1), ER membrane (No2) (r_2333No2)
   pmet_r_2333 [endoplasmic reticulum membrane] + 0.0037037 prot_A0A0L8RBW2 [cytoplasm] → CoA [endoplasmic reticulum membrane] + phosphatidate (1-16:0, 2-18:1) [endoplasmic reticulum membrane]
   Genes: ALE1 [A0A0L8RBW2_SACEU]

309. glycerol-3-phosphate acyltransferase (16:1), ER membrane (r_2309), EC 2.3.1.15, 2.3.1.42
   palmitoleoyl-CoA(4-) + glycerol 3-phosphate → CoA + 1-acyl-sn-glycerol 3-phosphate (16:1)  (endoplasmic reticulum membrane)
   Genes: SCT1 [A0A0L8RG02_SACEU] or GPT2 [YKR067W]

310. 1-acyl-sn-glycerol-3-phosphate acyltransferase (1-16:1, 2-16:1), ER membrane (r_2334), EC 2.3.1.23, 2.3.1.51
   palmitoleoyl-CoA(4-) + 1-acyl-sn-glycerol 3-phosphate (16:1) → CoA + phosphatidate (1-16:1, 2-16:1)  (endoplasmic reticulum membrane)
   Genes: ALE1 [A0A0L8RBW2_SACEU]

311. PA phosphatase (1-16:1, 2-16:1), ER membrane (r_2346), EC 3.1.3.4
   H2O + phosphatidate (1-16:1, 2-16:1) → phosphate + diglyceride (1-16:1, 2-16:1)  (endoplasmic reticulum membrane)
   Genes: PAH1 [A0A0L8RDI1_SACEU]

312. 1-acyl-sn-glycerol-3-phosphate acyltransferase (1-16:1, 2-18:1), ER membrane (arm) (arm_r_2335)
   oleoyl-CoA + 1-acyl-sn-glycerol 3-phosphate (16:1) → pmet_r_2335  (endoplasmic reticulum membrane)
   Genes: SLC1 [A0A0L8RLC1_SACEU] or ALE1 [A0A0L8RBW2_SACEU]

313. 1-acyl-sn-glycerol-3-phosphate acyltransferase (1-16:1, 2-18:1), ER membrane (No1) (r_2335No1)
   0.0037037 prot_A0A0L8RLC1 [cytoplasm] + pmet_r_2335 [endoplasmic reticulum membrane] → CoA [endoplasmic reticulum membrane] + phosphatidate (1-16:1, 2-18:1) [endoplasmic reticulum membrane]
   Genes: SLC1 [A0A0L8RLC1_SACEU]

314. PA phosphatase (1-16:1, 2-18:1), ER membrane (r_2347), EC 3.1.3.4
   H2O + phosphatidate (1-16:1, 2-18:1) → phosphate + diglyceride (1-16:1, 2-18:1)  (endoplasmic reticulum membrane)
   Genes: PAH1 [A0A0L8RDI1_SACEU]

315. 1-acyl-sn-glycerol-3-phosphate acyltransferase (1-16:1, 2-18:1), ER membrane (No2) (r_2335No2)
   0.0037037 prot_A0A0L8RBW2 [cytoplasm] + pmet_r_2335 [endoplasmic reticulum membrane] → CoA [endoplasmic reticulum membrane] + phosphatidate (1-16:1, 2-18:1) [endoplasmic reticulum membrane]
   Genes: ALE1 [A0A0L8RBW2_SACEU]

316. glycerol-3-phosphate acyltransferase (18:0), ER membrane (r_2310), EC 2.3.1.15, 2.3.1.42
   stearoyl-CoA + glycerol 3-phosphate → CoA + 1-acyl-sn-glycerol 3-phosphate (18:0)  (endoplasmic reticulum membrane)
   Genes: GPT2 [YKR067W]

317. 1-acyl-sn-glycerol-3-phosphate acyltransferase (1-18:0, 2-16:1), ER membrane (r_2336), EC 2.3.1.23, 2.3.1.51
   palmitoleoyl-CoA(4-) + 1-acyl-sn-glycerol 3-phosphate (18:0) → CoA + phosphatidate (1-18:0, 2-16:1)  (endoplasmic reticulum membrane)
   Genes: ALE1 [A0A0L8RBW2_SACEU]

318. PA phosphatase (1-18:0, 2-16:1), ER membrane (r_2348), EC 3.1.3.4
   H2O + phosphatidate (1-18:0, 2-16:1) → phosphate + diglyceride (1-18:0, 2-16:1)  (endoplasmic reticulum membrane)
   Genes: PAH1 [A0A0L8RDI1_SACEU]

319. 1-acyl-sn-glycerol-3-phosphate acyltransferase (1-18:0, 2-18:1), ER membrane (arm) (arm_r_2337)
   oleoyl-CoA + 1-acyl-sn-glycerol 3-phosphate (18:0) → pmet_r_2337  (endoplasmic reticulum membrane)
   Genes: SLC1 [A0A0L8RLC1_SACEU] or ALE1 [A0A0L8RBW2_SACEU]

320. 1-acyl-sn-glycerol-3-phosphate acyltransferase (1-18:0, 2-18:1), ER membrane (No1) (r_2337No1)
   0.0037037 prot_A0A0L8RLC1 [cytoplasm] + pmet_r_2337 [endoplasmic reticulum membrane] → CoA [endoplasmic reticulum membrane] + phosphatidate (1-18:0, 2-18:1) [endoplasmic reticulum membrane]
   Genes: SLC1 [A0A0L8RLC1_SACEU]

321. PA phosphatase (1-18:0, 2-18:1), ER membrane (r_2349), EC 3.1.3.4
   H2O + phosphatidate (1-18:0, 2-18:1) → phosphate + diglyceride (1-18:0, 2-18:1)  (endoplasmic reticulum membrane)
   Genes: PAH1 [A0A0L8RDI1_SACEU]

322. 1-acyl-sn-glycerol-3-phosphate acyltransferase (1-18:0, 2-18:1), ER membrane (No2) (r_2337No2)
   0.0037037 prot_A0A0L8RBW2 [cytoplasm] + pmet_r_2337 [endoplasmic reticulum membrane] → CoA [endoplasmic reticulum membrane] + phosphatidate (1-18:0, 2-18:1) [endoplasmic reticulum membrane]
   Genes: ALE1 [A0A0L8RBW2_SACEU]

323. glycerol-3-phosphate acyltransferase (18:1), ER membrane (r_2311), EC 2.3.1.15, 2.3.1.42
   oleoyl-CoA + glycerol 3-phosphate → CoA + 1-acyl-sn-glycerol 3-phosphate (18:1)  (endoplasmic reticulum membrane)
   Genes: GPT2 [YKR067W]

324. 1-acyl-sn-glycerol-3-phosphate acyltransferase (1-18:1, 2-16:1), ER membrane (r_2338), EC 2.3.1.23, 2.3.1.51
   palmitoleoyl-CoA(4-) + 1-acyl-sn-glycerol 3-phosphate (18:1) → CoA + phosphatidate (1-18:1, 2-16:1)  (endoplasmic reticulum membrane)
   Genes: ALE1 [A0A0L8RBW2_SACEU]

325. PA phosphatase (1-18:1, 2-16:1), ER membrane (r_2350), EC 3.1.3.4
   H2O + phosphatidate (1-18:1, 2-16:1) → phosphate + diglyceride (1-18:1, 2-16:1)  (endoplasmic reticulum membrane)
   Genes: PAH1 [A0A0L8RDI1_SACEU]

326. 1-acyl-sn-glycerol-3-phosphate acyltransferase (1-18:1, 2-18:1), ER membrane (arm) (arm_r_2339)
   oleoyl-CoA + 1-acyl-sn-glycerol 3-phosphate (18:1) → pmet_r_2339  (endoplasmic reticulum membrane)
   Genes: SLC1 [A0A0L8RLC1_SACEU] or ALE1 [A0A0L8RBW2_SACEU]

327. 1-acyl-sn-glycerol-3-phosphate acyltransferase (1-18:1, 2-18:1), ER membrane (No1) (r_2339No1)
   0.0037037 prot_A0A0L8RLC1 [cytoplasm] + pmet_r_2339 [endoplasmic reticulum membrane] → CoA [endoplasmic reticulum membrane] + phosphatidate (1-18:1, 2-18:1) [endoplasmic reticulum membrane]
   Genes: SLC1 [A0A0L8RLC1_SACEU]

328. PA phosphatase (1-18:1, 2-18:1), ER membrane (r_2351), EC 3.1.3.4
   H2O + phosphatidate (1-18:1, 2-18:1) → phosphate + diglyceride (1-18:1, 2-18:1)  (endoplasmic reticulum membrane)
   Genes: PAH1 [A0A0L8RDI1_SACEU]

329. 1-acyl-sn-glycerol-3-phosphate acyltransferase (1-18:1, 2-18:1), ER membrane (No2) (r_2339No2)
   0.0037037 prot_A0A0L8RBW2 [cytoplasm] + pmet_r_2339 [endoplasmic reticulum membrane] → CoA [endoplasmic reticulum membrane] + phosphatidate (1-18:1, 2-18:1) [endoplasmic reticulum membrane]
   Genes: ALE1 [A0A0L8RBW2_SACEU]